Glutathione metabolism in Alteromonas pelagimontana

Class: Sulfur metabolism. Proteins placed by automatic annotation (unreviewed entries).

Member: gamma-glutamyltransferase (EC 2.3.2.2); glutathione gamma-glutamate hydrolase (EC 3.4.19.13). Genes: ggt (CA267_000590, A0A6M4MHL3)
  an N-terminal (5-L-glutamyl)-[peptide] + an alpha-amino acid = 5-L-glutamyl amino acid + an N-terminal L-alpha-aminoacyl-[peptide] [RHEA:23904]
  glutathione + H2O = L-cysteinylglycine + L-glutamate [RHEA:28807]
  an S-substituted glutathione + H2O = an S-substituted L-cysteinylglycine + L-glutamate [RHEA:59468]
Member: glutathione gamma-glutamate hydrolase (EC 3.4.19.13); gamma-glutamyltransferase (EC 2.3.2.2). Genes: ggt (CA267_006700, A0A6M4MB96), ggt (CA267_007210, A0A6M4MCK9)
  glutathione + H2O = L-cysteinylglycine + L-glutamate [RHEA:28807]
  an S-substituted glutathione + H2O = an S-substituted L-cysteinylglycine + L-glutamate [RHEA:59468]
  an N-terminal (5-L-glutamyl)-[peptide] + an alpha-amino acid = 5-L-glutamyl amino acid + an N-terminal L-alpha-aminoacyl-[peptide] [RHEA:23904]
